# Pantothenate and CoA biosynthesis - Thioclava nitratireducens
KEGG pathway thw00770
Organism: Thioclava nitratireducens (Prokaryotes > Bacteria > Alphaproteobacteria > Thioclava)
Genes are placed on KEGG's reference pathway by orthology. The organism may not use every step.
Class: Metabolism > Metabolism of cofactors and vitamins

Coenzyme A biosynthesis, pantothenate => CoA (module M00120, complete in this genome)
1) Pantothenate => D-4'-Phosphopantothenate. ATP + Pantothenate <=> ADP + D-4'-Phosphopantothenate (R03018, EC 2.7.1.33). Catalysed by type III pantothenate kinase: BMG03_08335.
2) D-4'-Phosphopantothenate => (R)-4'-Phosphopantothenoyl-L-cysteine. CTP + D-4'-Phosphopantothenate + L-Cysteine <=> CMP + Diphosphate + (R)-4'-Phosphopantothenoyl-L-cysteine (R04231, EC 6.3.2.5). Catalysed by phosphopantothenoylcysteine decarboxylase / phosphopantothenate---cysteine ligase: BMG03_16390.
3) (R)-4'-Phosphopantothenoyl-L-cysteine => Pantetheine 4'-phosphate. (R)-4'-Phosphopantothenoyl-L-cysteine <=> Pantetheine 4'-phosphate + CO2 (R03269, EC 4.1.1.36). Catalysed by phosphopantothenoylcysteine decarboxylase / phosphopantothenate---cysteine ligase: BMG03_16390.
4) Pantetheine 4'-phosphate <=> Dephospho-CoA. ATP + Pantetheine 4'-phosphate <=> Diphosphate + Dephospho-CoA (R03035, EC 2.7.7.3). Catalysed by pantetheine-phosphate adenylyltransferase: BMG03_08445.
5) Dephospho-CoA => CoA. ATP + Dephospho-CoA <=> ADP + CoA (R00130, EC 2.7.1.24). Catalysed by dephospho-CoA kinase: BMG03_01935.

Pyrimidine degradation, uracil => beta-alanine, thymine => 3-aminoisobutanoate (module M00046, complete in this genome)
1) Uracil <=> 5,6-Dihydrouracil. 5,6-Dihydrouracil + NAD+ <=> Uracil + NADH + H+ (R00977, EC 1.3.1.1). Catalysed by dihydropyrimidine dehydrogenase (NAD+) subunit PreT: BMG03_07660; dihydropyrimidine dehydrogenase (NAD+) subunit PreA: BMG03_07665.
2) 5,6-Dihydrouracil => 3-Ureidopropionate. 5,6-Dihydrouracil + H2O <=> 3-Ureidopropionate (R02269, EC 3.5.2.2). Catalysed by dihydropyrimidinase: BMG03_05025, BMG03_07705.
3) 3-Ureidopropionate => beta-Alanine. 3-Ureidopropionate + H2O <=> beta-Alanine + CO2 + Ammonia (R00905, EC 3.5.1.6). Catalysed by beta-ureidopropionase / N-carbamoyl-L-amino-acid hydrolase: BMG03_04915, BMG03_07700.
4) New starting compound: Thymine => (R)-5,6-Dihydrothymine. (R)-5,6-Dihydrothymine + NAD+ <=> Thymine + NADH + H+ (R11026, EC 1.3.1.1). Catalysed by dihydropyrimidine dehydrogenase (NAD+) subunit PreT: BMG03_07660; dihydropyrimidine dehydrogenase (NAD+) subunit PreA: BMG03_07665.
5) (R)-5,6-Dihydrothymine => (R)-3-Ureidoisobutyrate. (R)-5,6-Dihydrothymine + H2O <=> (R)-3-Ureidoisobutyrate (R03055, EC 3.5.2.2). Catalysed by dihydropyrimidinase: BMG03_05025, BMG03_07705.
6) (R)-3-Ureidoisobutyrate => (R)-3-Amino-2-methylpropanoate. (R)-3-Ureidoisobutyrate + H2O <=> (R)-3-Amino-2-methylpropanoate + CO2 + Ammonia (R04666, EC 3.5.1.6). Catalysed by beta-ureidopropionase / N-carbamoyl-L-amino-acid hydrolase: BMG03_04915, BMG03_07700.

Pantothenate biosynthesis, valine/L-aspartate => pantothenate (module M00119, partly present)
1) L-Valine <=> 3-Methyl-2-oxobutanoic acid. L-Valine + 2-Oxoglutarate <=> 3-Methyl-2-oxobutanoic acid + L-Glutamate (R01214, EC 2.6.1.42). Catalysed by branched-chain amino acid aminotransferase: BMG03_14560, BMG03_18195.
2) 3-Methyl-2-oxobutanoic acid => 2-Dehydropantoate. 5,10-Methylenetetrahydrofolate + 3-Methyl-2-oxobutanoic acid + H2O <=> Tetrahydrofolate + 2-Dehydropantoate (R01226, EC 2.1.2.11). Catalysed by 3-methyl-2-oxobutanoate hydroxymethyltransferase: BMG03_02955.
3) 2-Dehydropantoate <=> (R)-Pantoate. Reaction R02472. No gene is listed for this step.
4) New starting compound: L-Aspartate => beta-Alanine. Reaction R00489. No gene is listed for this step.
5) (R)-Pantoate + beta-Alanine => Pantothenate. ATP + (R)-Pantoate + beta-Alanine <=> AMP + Diphosphate + Pantothenate (R02473, EC 6.3.2.1). Catalysed by pantoate--beta-alanine ligase: BMG03_02960.

Further reactions
- 3-Aminopropanal => beta-Alanine. 3-Aminopropanal + NAD+ + H2O <=> beta-Alanine + NADH + H+ (R00904, EC 1.2.1.3). Catalysed by aldehyde dehydrogenase (NAD+): BMG03_02945, BMG03_07245, BMG03_14750, BMG03_18585.
- Pantetheine 4'-phosphate <=> Dephospho-CoA. Dephospho-CoA + H2O <=> Pantetheine 4'-phosphate + AMP (R03036, EC 3.6.1.9). Catalysed by nucleoside triphosphate diphosphatase: BMG03_10635.
- CoA + Apo-[acyl-carrier protein] => Acyl-carrier protein + Adenosine 3',5'-bisphosphate. CoA + Apo-[acyl-carrier protein] <=> Adenosine 3',5'-bisphosphate + Acyl-carrier protein (R01625, EC 2.7.8.7). Catalysed by holo-[acyl-carrier protein] synthase: BMG03_18490.
- Pyruvate => (S)-2-Acetolactate. (S)-2-Acetolactate + CO2 <=> 2 Pyruvate (R00226, EC 2.2.1.6). Catalysed by acetolactate synthase I/II/III large subunit: BMG03_09245, BMG03_14180; acetolactate synthase I/III small subunit: BMG03_14185.
- (S)-2-Acetolactate => (R)-2,3-Dihydroxy-3-methylbutanoate. (R)-2,3-Dihydroxy-3-methylbutanoate + NADP+ <=> (S)-2-Acetolactate + NADPH + H+ (R04439, EC 1.1.1.86). Catalysed by ketol-acid reductoisomerase: BMG03_15050.
- (R)-2,3-Dihydroxy-3-methylbutanoate => 3-Methyl-2-oxobutanoic acid. (R)-2,3-Dihydroxy-3-methylbutanoate <=> 3-Methyl-2-oxobutanoic acid + H2O (R04441, EC 4.2.1.9). Catalysed by dihydroxy-acid dehydratase: BMG03_06265.
- Pantetheine => Pantetheine 4'-phosphate. ATP + Pantetheine <=> ADP + Pantetheine 4'-phosphate (R02971, EC 2.7.1.33). Catalysed by type III pantothenate kinase: BMG03_08335.
- N-((R)-Pantothenoyl)-L-cysteine => (R)-4'-Phosphopantothenoyl-L-cysteine. ATP + N-((R)-Pantothenoyl)-L-cysteine <=> ADP + (R)-4'-Phosphopantothenoyl-L-cysteine (R04391, EC 2.7.1.33). Catalysed by type III pantothenate kinase: BMG03_08335.

Compounds on the reference map, across all species
CoA; Pyruvate; L-Aspartate; Adenosine 3',5'-bisphosphate; L-Cysteine; beta-Alanine; Uracil; 3-Methyl-2-oxobutanoic acid; L-Valine; Acyl-carrier protein; 5,6-Dihydrouracil; (R)-Pantoate; Spermine; Pantetheine; Pantothenate; Dephospho-CoA; 2-Dehydropantoate; (R)-4-Dehydropantoate; (R)-3,3-Dimethylmalate; Pantetheine 4'-phosphate; 3-Ureidopropionate; D-4'-Phosphopantothenate; Apo-[acyl-carrier protein]; N-((R)-Pantothenoyl)-L-cysteine; (R)-2,3-Dihydroxy-3-methylbutanoate; (R)-4'-Phosphopantothenoyl-L-cysteine; 3-Aminopropanal; Pantothenol; (S)-2-Acetolactate; (R)-4-Phosphopantoate

Modules complete in this genome
- Valine/isoleucine biosynthesis, pyruvate => valine / 2-oxobutanoate => isoleucine (M00019)
- Pyrimidine degradation, uracil => beta-alanine, thymine => 3-aminoisobutanoate (M00046)
- Coenzyme A biosynthesis, pantothenate => CoA (M00120)

Related pathways
- Glycolysis / Gluconeogenesis; Pyrimidine metabolism; Alanine, aspartate and glutamate metabolism; Cysteine and methionine metabolism; Arginine and proline metabolism; beta-Alanine metabolism; Propanoate metabolism
